1-deoxy-D-xylulose 5-phosphate biosynthesis in Streptomyces violaceusniger

Class: Metabolic intermediate biosynthesis. Proteins placed by automatic annotation (unreviewed entries).

Sub-pathway: 1-deoxy-D-xylulose 5-phosphate from D-glyceraldehyde 3-phosphate and pyruvate
Step 1 of 1: 1-deoxy-D-xylulose-5-phosphate synthase (EC 2.2.1.7). Genes: dxs2 (SVIO_079240, A0A4D4L6S7)
  D-glyceraldehyde 3-phosphate + pyruvate + H(+) = 1-deoxy-D-xylulose 5-phosphate + CO2 [RHEA:12605]
